A KEGG organism pathway
Organism: Serratia ficaria (Prokaryotes > Bacteria > Enterobacteria > Serratia)
Projected from a reference pathway through KEGG orthologs, so not all of it need apply to this organism.

## Reactions
- UDP-N-acetyl-alpha-D-glucosamine => UDP-N-acetyl-3-(1-carboxyvinyl)-D-glucosamine. Phosphoenolpyruvate + UDP-N-acetyl-alpha-D-glucosamine <=> UDP-N-acetyl-3-(1-carboxyvinyl)-D-glucosamine + Orthophosphate (R00660, EC 2.5.1.7). Catalysed by UDP-N-acetylglucosamine 1-carboxyvinyltransferase: murA (SAMEA4384070_4322).
- UDP-N-acetyl-3-(1-carboxyvinyl)-D-glucosamine => UDP-N-acetylmuramate. UDP-N-acetylmuramate + NAD+ <=> UDP-N-acetyl-3-(1-carboxyvinyl)-D-glucosamine + NADH + H+ (R03191, EC 1.3.1.98). Catalysed by UDP-N-acetylmuramate dehydrogenase: murB (SAMEA4384070_0246).
- UDP-N-acetylmuramate => UDP-N-acetylmuramoyl-L-alanine. ATP + UDP-N-acetylmuramate + L-Alanine <=> ADP + Orthophosphate + UDP-N-acetylmuramoyl-L-alanine (R03193, EC 6.3.2.8). Catalysed by UDP-N-acetylmuramate--alanine ligase: murC (SAMEA4384070_0786).
- UDP-N-acetylmuramoyl-L-alanine => UDP-N-acetylmuramoyl-L-alanyl-D-glutamate. ATP + UDP-N-acetylmuramoyl-L-alanine + D-Glutamate <=> ADP + Orthophosphate + UDP-N-acetylmuramoyl-L-alanyl-D-glutamate (R02783, EC 6.3.2.9). Catalysed by UDP-N-acetylmuramoylalanine--D-glutamate ligase: murD (SAMEA4384070_0783).
- UDP-N-acetylmuramoyl-L-alanyl-gamma-D-glutamyl-L-lysine + D-Alanyl-D-alanine => UDPMurNAc(oyl-L-Ala-D-gamma-Glu-L-Lys-D-Ala-D-Ala). ATP + UDP-N-acetylmuramoyl-L-alanyl-gamma-D-glutamyl-L-lysine + D-Alanyl-D-alanine <=> ADP + Orthophosphate + UDPMurNAc(oyl-L-Ala-D-gamma-Glu-L-Lys-D-Ala-D-Ala) (R04573, EC 6.3.2.10). Catalysed by UDP-N-acetylmuramoyl-tripeptide--D-alanyl-D-alanine ligase: murF (SAMEA4384070_0781).
- UDPMurNAc(oyl-L-Ala-D-gamma-Glu-L-Lys-D-Ala-D-Ala) + di-trans,poly-cis-Undecaprenyl phosphate => MurAc(oyl-L-Ala-D-gamma-Glu-L-Lys-D-Ala-D-Ala)-diphospho-undecaprenol. UDPMurNAc(oyl-L-Ala-D-gamma-Glu-L-Lys-D-Ala-D-Ala) + di-trans,poly-cis-Undecaprenyl phosphate <=> UMP + MurAc(oyl-L-Ala-D-gamma-Glu-L-Lys-D-Ala-D-Ala)-diphospho-undecaprenol (R05629, EC 2.7.8.13). Catalysed by phospho-N-acetylmuramoyl-pentapeptide-transferase: mraY (SAMEA4384070_0782).
- MurAc(oyl-L-Ala-D-gamma-Glu-L-Lys-D-Ala-D-Ala)-diphospho-undecaprenol => Undecaprenyl-diphospho-N-acetylmuramoyl-(N-acetylglucosamine)-L-alanyl-gamma-D-glutamyl-L-lysyl-D-alanyl-D-alanine. MurAc(oyl-L-Ala-D-gamma-Glu-L-Lys-D-Ala-D-Ala)-diphospho-undecaprenol + UDP-N-acetyl-alpha-D-glucosamine <=> Undecaprenyl-diphospho-N-acetylmuramoyl-(N-acetylglucosamine)-L-alanyl-gamma-D-glutamyl-L-lysyl-D-alanyl-D-alanine + UDP (R05662, EC 2.4.1.227). Catalysed by UDP-N-acetylglucosamine--N-acetylmuramyl-(pentapeptide) pyrophosphoryl-undecaprenol N-acetylglucosamine transferase: murG (SAMEA4384070_0785).
- UDP-N-acetylmuramoyl-L-alanyl-D-glutamate => UDP-N-acetylmuramoyl-L-alanyl-gamma-D-glutamyl-meso-2,6-diaminopimelate. ATP + UDP-N-acetylmuramoyl-L-alanyl-D-glutamate + meso-2,6-Diaminoheptanedioate <=> ADP + Orthophosphate + UDP-N-acetylmuramoyl-L-alanyl-gamma-D-glutamyl-meso-2,6-diaminopimelate (R02788, EC 6.3.2.13). Catalysed by UDP-N-acetylmuramoyl-L-alanyl-D-glutamate--2,6-diaminopimelate ligase: murE (SAMEA4384070_0780).
- UDP-N-acetylmuramoyl-L-alanyl-gamma-D-glutamyl-meso-2,6-diaminopimelate + D-Alanyl-D-alanine => UDP-N-acetylmuramoyl-L-alanyl-D-glutamyl-6-carboxy-L-lysyl-D-alanyl-D-alanine. ATP + UDP-N-acetylmuramoyl-L-alanyl-gamma-D-glutamyl-meso-2,6-diaminopimelate + D-Alanyl-D-alanine <=> ADP + Orthophosphate + UDP-N-acetylmuramoyl-L-alanyl-D-glutamyl-6-carboxy-L-lysyl-D-alanyl-D-alanine (R04617, EC 6.3.2.10). Catalysed by UDP-N-acetylmuramoyl-tripeptide--D-alanyl-D-alanine ligase: murF.
- UDP-N-acetylmuramoyl-L-alanyl-D-glutamyl-6-carboxy-L-lysyl-D-alanyl-D-alanine + di-trans,poly-cis-Undecaprenyl phosphate => Undecaprenyl-diphospho-N-acetylmuramoyl-L-alanyl-D-glutamyl-meso-2,6-diaminopimeloyl-D-alanyl-D-alanine. UDP-N-acetylmuramoyl-L-alanyl-D-glutamyl-6-carboxy-L-lysyl-D-alanyl-D-alanine + di-trans,poly-cis-Undecaprenyl phosphate <=> UMP + Undecaprenyl-diphospho-N-acetylmuramoyl-L-alanyl-D-glutamyl-meso-2,6-diaminopimeloyl-D-alanyl-D-alanine (R05630, EC 2.7.8.13). Catalysed by phospho-N-acetylmuramoyl-pentapeptide-transferase: mraY.
- Undecaprenyl-diphospho-N-acetylmuramoyl-L-alanyl-D-glutamyl-meso-2,6-diaminopimeloyl-D-alanyl-D-alanine => Undecaprenyl-diphospho-N-acetylmuramoyl-(N-acetylglucosamine)-L-alanyl-D-glutamyl-meso-2,6-diaminopimeloyl-D-alanyl-D-alanine. Undecaprenyl-diphospho-N-acetylmuramoyl-L-alanyl-D-glutamyl-meso-2,6-diaminopimeloyl-D-alanyl-D-alanine + UDP-N-acetyl-alpha-D-glucosamine <=> Undecaprenyl-diphospho-N-acetylmuramoyl-(N-acetylglucosamine)-L-alanyl-D-glutamyl-meso-2,6-diaminopimeloyl-D-alanyl-D-alanine + UDP (R05032, EC 2.4.1.227). Catalysed by UDP-N-acetylglucosamine--N-acetylmuramyl-(pentapeptide) pyrophosphoryl-undecaprenol N-acetylglucosamine transferase: murG.
- UDP-N-acetyl-3-(1-carboxyvinyl)-D-glucosamine => UDP-N-acetylmuramate. UDP-N-acetylmuramate + NADP+ <=> UDP-N-acetyl-3-(1-carboxyvinyl)-D-glucosamine + NADPH + H+ (R03192, EC 1.3.1.98). Catalysed by UDP-N-acetylmuramate dehydrogenase: murB.
- D-Alanine <=> D-Alanyl-D-alanine. ATP + 2 D-Alanine <=> ADP + Orthophosphate + D-Alanyl-D-alanine (R01150, EC 6.3.2.4). Catalysed by D-alanine-D-alanine ligase: ddl (SAMEA4384070_0787), ddlA (SAMEA4384070_1429).
- trans,trans-Farnesyl diphosphate => di-trans,poly-cis-Undecaprenyl diphosphate. trans,trans-Farnesyl diphosphate + 8 Isopentenyl diphosphate <=> di-trans,poly-cis-Undecaprenyl diphosphate + 8 Diphosphate (R06447, EC 2.5.1.31). Catalysed by undecaprenyl diphosphate synthase: uppS (SAMEA4384070_3899).
- di-trans,poly-cis-Undecaprenyl diphosphate => di-trans,poly-cis-Undecaprenyl phosphate. di-trans,poly-cis-Undecaprenyl diphosphate + H2O <=> di-trans,poly-cis-Undecaprenyl phosphate + Orthophosphate (R05627, EC 3.6.1.27). Catalysed by undecaprenyl-diphosphatase: uppP (SAMEA4384070_4257); undecaprenyl-diphosphatase: ybjG (SAMEA4384070_1680).

## Other genes on the map
- pbpD_2 (SAMEA4384070_4305): Penicillin-binding protein 4 precursor [K03814; EC 2.4.99.28]
- mrcA (SAMEA4384070_4570): Penicillin-binding protein 1A [K05366; EC 2.4.99.28, 3.4.16.4]
- mrcB (SAMEA4384070_4100): Murein polymerase [K05365; EC 2.4.99.28, 3.4.16.4]
- pbpD_1 (SAMEA4384070_3912): Penicillin-binding protein 4 precursor [K05367; EC 2.4.99.28]
- ftsI_2 (SAMEA4384070_1250): Peptidoglycan synthase FtsI precursor [K05515; EC 3.4.16.4]
- ftsI_3 (SAMEA4384070_2432): Peptidoglycan synthase FtsI precursor [K05515; EC 3.4.16.4]
- ftsI_1 (SAMEA4384070_0779): Peptidoglycan synthase FtsI precursor [K03587; EC 3.4.16.4]
- ftsI_4 (SAMEA4384070_2433): Peptidoglycan synthase FtsI precursor [K03587; EC 3.4.16.4]
- dacA (SAMEA4384070_1247): D-alanyl-D-alanine carboxypeptidase dacA precursor [K07258; EC 3.4.16.4]
- dacC_2 (SAMEA4384070_1672): D-alanyl-D-alanine carboxypeptidase dacC precursor [K07258; EC 3.4.16.4]
- dacD (SAMEA4384070_2675): D-alanyl-D-alanine carboxypeptidase dacD precursor [K07258; EC 3.4.16.4]
- dacB (SAMEA4384070_0498): D-alanyl-D-alanine carboxypeptidase dacB precursor [K07259; EC 3.4.16.4, 3.4.21.-]
- dacC_1 (SAMEA4384070_1175): D-alanyl-D-alanine carboxypeptidase dacC precursor [K07259; EC 3.4.16.4, 3.4.21.-]

Name of this pathway: Peptidoglycan biosynthesis - Serratia ficaria
KEGG pathway sfj00550
Class: Metabolism > Glycan biosynthesis and metabolism

Peptidoglycan is a macromolecule made of long aminosugar strands cross-linked by short peptides. It forms the cell wall in bacteria surrounding the cytoplasmic membrane. The glycan strands are typically comprised of repeating N-acetylglucosamine (GlcNAc) and N-acetylmuramic acid (MurNAc) disaccharides. Each MurNAc is linked to a peptide of three to five amino acid residues. Disaccharide subunits are first assembled on the cytoplasmic side of the bacterial membrane on a polyisoprenoid anchor (lipid I and II). Polymerization of disaccharide subunits by transglycosylases and cross-linking of glycan strands by transpeptidases occur on the other side of the membrane. Bacterial cell wall biosynthesis inhibitors form a major class of antibiotics.
